Organism: Eutrema salsugineum
Source: PlantRegMap (part 1 of 2)
Method: promoter motif matches that lie in conserved elements or pass the FunTFBS conservation filter

Targets with a functional binding site (FunTFBS) (542):
Thhalv10004918m.g, Thhalv10013798m.g, Thhalv10016090m.g, Thhalv10011900m.g, Thhalv10007293m.g, Thhalv10006738m.g, Thhalv10019025m.g, Thhalv10015791m.g, Thhalv10010196m.g, Thhalv10025826m.g, Thhalv10022183m.g, Thhalv10004095m.g, Thhalv10006211m.g, Thhalv10021323m.g, Thhalv10010226m.g, Thhalv10005476m.g, Thhalv10019987m.g, Thhalv10010514m.g, Thhalv10020090m.g, Thhalv10012502m.g, Thhalv10002742m.g, Thhalv10011061m.g, Thhalv10027934m.g, Thhalv10005042m.g, Thhalv10026095m.g,
Thhalv10003847m.g, Thhalv10010715m.g, Thhalv10015550m.g, Thhalv10009063m.g, Thhalv10018581m.g, Thhalv10022316m.g, Thhalv10024552m.g, Thhalv10000167m.g, Thhalv10010228m.g, Thhalv10028974m.g, Thhalv10007735m.g, Thhalv10008417m.g, Thhalv10000120m.g, Thhalv10000157m.g, Thhalv10021682m.g, Thhalv10007608m.g, Thhalv10013289m.g, Thhalv10005184m.g, Thhalv10005239m.g, Thhalv10000754m.g, Thhalv10023521m.g, Thhalv10009520m.g, Thhalv10028522m.g, Thhalv10022201m.g, Thhalv10014627m.g,
Thhalv10008478m.g, Thhalv10009143m.g, Thhalv10003864m.g, Thhalv10021033m.g, Thhalv10002595m.g, Thhalv10029275m.g, Thhalv10011254m.g, Thhalv10022464m.g, Thhalv10021887m.g, Thhalv10021259m.g, Thhalv10007960m.g, Thhalv10013133m.g, Thhalv10025116m.g, Thhalv10027164m.g, Thhalv10001895m.g, Thhalv10001849m.g, Thhalv10006712m.g, Thhalv10020092m.g, Thhalv10014432m.g, Thhalv10012866m.g, Thhalv10022370m.g, Thhalv10019862m.g, Thhalv10015110m.g, Thhalv10024538m.g, Thhalv10015483m.g,
Thhalv10004427m.g, Thhalv10000838m.g, Thhalv10003129m.g, Thhalv10025966m.g, Thhalv10025407m.g, Thhalv10009604m.g, Thhalv10027248m.g, Thhalv10021622m.g, Thhalv10002832m.g, Thhalv10027262m.g, Thhalv10025027m.g, Thhalv10012715m.g, Thhalv10004144m.g, Thhalv10012547m.g, Thhalv10001117m.g, Thhalv10011023m.g, Thhalv10005705m.g, Thhalv10011787m.g, Thhalv10024530m.g, Thhalv10024413m.g, Thhalv10007021m.g, Thhalv10010243m.g, Thhalv10020742m.g, Thhalv10017882m.g, Thhalv10005478m.g,
Thhalv10004981m.g, Thhalv10000949m.g, Thhalv10003965m.g, Thhalv10015079m.g, Thhalv10004730m.g, Thhalv10011156m.g, Thhalv10017735m.g, Thhalv10010225m.g, Thhalv10027905m.g, Thhalv10007651m.g, Thhalv10004293m.g, Thhalv10028823m.g, Thhalv10019131m.g, Thhalv10016173m.g, Thhalv10024845m.g, Thhalv10020134m.g, Thhalv10011301m.g, Thhalv10023141m.g, Thhalv10015909m.g, Thhalv10006440m.g, Thhalv10018527m.g, Thhalv10026197m.g, Thhalv10004636m.g, Thhalv10007076m.g, Thhalv10014512m.g,
Thhalv10004230m.g, Thhalv10006660m.g, Thhalv10003866m.g, Thhalv10013537m.g, Thhalv10008957m.g, Thhalv10003853m.g, Thhalv10008467m.g, Thhalv10018561m.g, Thhalv10005992m.g, Thhalv10013861m.g, Thhalv10005777m.g, Thhalv10018541m.g, Thhalv10005089m.g, Thhalv10020355m.g, Thhalv10014227m.g, Thhalv10000730m.g, Thhalv10028766m.g, Thhalv10006954m.g, Thhalv10002675m.g, Thhalv10027047m.g, Thhalv10003728m.g, Thhalv10013906m.g, Thhalv10004491m.g, Thhalv10020220m.g, Thhalv10026098m.g,
Thhalv10005900m.g, Thhalv10009696m.g, Thhalv10007575m.g, Thhalv10012033m.g, Thhalv10020429m.g, Thhalv10024425m.g, Thhalv10026100m.g, Thhalv10028025m.g, Thhalv10016518m.g, Thhalv10017484m.g, Thhalv10014150m.g, Thhalv10002451m.g, Thhalv10002411m.g, Thhalv10008779m.g, Thhalv10017290m.g, Thhalv10020885m.g, Thhalv10025796m.g, Thhalv10027216m.g, Thhalv10001530m.g, Thhalv10014439m.g, Thhalv10021544m.g, Thhalv10020559m.g, Thhalv10003958m.g, Thhalv10029427m.g, Thhalv10009325m.g,
Thhalv10025366m.g, Thhalv10020154m.g, Thhalv10008642m.g, Thhalv10017014m.g, Thhalv10009553m.g, Thhalv10003627m.g, Thhalv10014755m.g, Thhalv10017417m.g, Thhalv10011531m.g, Thhalv10028417m.g, Thhalv10024402m.g, Thhalv10001749m.g, Thhalv10003706m.g, Thhalv10008707m.g, Thhalv10021419m.g, Thhalv10020112m.g, Thhalv10007707m.g, Thhalv10000556m.g, Thhalv10026630m.g, Thhalv10005464m.g, Thhalv10025588m.g, Thhalv10022555m.g, Thhalv10012809m.g, Thhalv10002010m.g, Thhalv10022999m.g,
Thhalv10023529m.g, Thhalv10027016m.g, Thhalv10006729m.g, Thhalv10004509m.g, Thhalv10026036m.g, Thhalv10015802m.g, Thhalv10024434m.g, Thhalv10027828m.g, Thhalv10010581m.g, Thhalv10018096m.g, Thhalv10002930m.g, Thhalv10026811m.g, Thhalv10009040m.g, Thhalv10020860m.g, Thhalv10017727m.g, Thhalv10024900m.g, Thhalv10025847m.g, Thhalv10014188m.g, Thhalv10028731m.g, Thhalv10018021m.g, Thhalv10007073m.g, Thhalv10014152m.g, Thhalv10005286m.g, Thhalv10010298m.g, Thhalv10012652m.g,
Thhalv10007442m.g, Thhalv10025875m.g, Thhalv10008288m.g, Thhalv10024937m.g, Thhalv10000728m.g, Thhalv10010934m.g, Thhalv10004409m.g, Thhalv10018711m.g, Thhalv10018062m.g, Thhalv10002669m.g, Thhalv10000943m.g, Thhalv10025017m.g, Thhalv10021804m.g, Thhalv10020389m.g, Thhalv10011294m.g, Thhalv10001208m.g, Thhalv10012996m.g, Thhalv10018307m.g, Thhalv10017741m.g, Thhalv10014193m.g, Thhalv10011393m.g, Thhalv10026439m.g, Thhalv10017137m.g, Thhalv10007193m.g, Thhalv10011639m.g,
Thhalv10010460m.g, Thhalv10006095m.g, Thhalv10026645m.g, Thhalv10016484m.g, Thhalv10016052m.g, Thhalv10020532m.g, Thhalv10004496m.g, Thhalv10015320m.g, Thhalv10017177m.g, Thhalv10026538m.g, Thhalv10009004m.g, Thhalv10023083m.g, Thhalv10005610m.g, Thhalv10025075m.g, Thhalv10000090m.g, Thhalv10001488m.g, Thhalv10022724m.g, Thhalv10004987m.g, Thhalv10004340m.g, Thhalv10004584m.g, Thhalv10017243m.g, Thhalv10005934m.g, Thhalv10000637m.g, Thhalv10012194m.g, Thhalv10010558m.g,
Thhalv10021215m.g, Thhalv10012677m.g, Thhalv10012552m.g, Thhalv10012428m.g, Thhalv10004401m.g, Thhalv10014252m.g, Thhalv10026090m.g, Thhalv10010268m.g, Thhalv10027899m.g, Thhalv10018722m.g, Thhalv10018512m.g, Thhalv10014588m.g, Thhalv10011277m.g, Thhalv10009773m.g, Thhalv10015325m.g, Thhalv10021414m.g, Thhalv10010446m.g, Thhalv10014640m.g, Thhalv10028369m.g, Thhalv10006716m.g, Thhalv10017475m.g, Thhalv10015577m.g, Thhalv10018253m.g, Thhalv10025247m.g, Thhalv10016662m.g,
Thhalv10010773m.g, Thhalv10028857m.g, Thhalv10004220m.g, Thhalv10022820m.g, Thhalv10019201m.g, Thhalv10021228m.g, Thhalv10015369m.g, Thhalv10017068m.g, Thhalv10002514m.g, Thhalv10023493m.g, Thhalv10010065m.g, Thhalv10005604m.g, Thhalv10001804m.g, Thhalv10003046m.g, Thhalv10006327m.g, Thhalv10018483m.g, Thhalv10026563m.g, Thhalv10007459m.g, Thhalv10026342m.g, Thhalv10016668m.g, Thhalv10025803m.g, Thhalv10008835m.g, Thhalv10024792m.g, Thhalv10014833m.g, Thhalv10003817m.g,
Thhalv10000998m.g, Thhalv10001357m.g, Thhalv10005426m.g, Thhalv10017233m.g, Thhalv10008273m.g, Thhalv10007745m.g, Thhalv10024567m.g, Thhalv10029033m.g, Thhalv10027071m.g, Thhalv10002029m.g, Thhalv10000058m.g, Thhalv10011534m.g, Thhalv10019903m.g, Thhalv10023617m.g, Thhalv10006007m.g, Thhalv10004024m.g, Thhalv10010849m.g, Thhalv10017822m.g, Thhalv10023619m.g, Thhalv10006998m.g, Thhalv10009331m.g, Thhalv10016185m.g, Thhalv10025165m.g, Thhalv10006552m.g, Thhalv10007614m.g,
Thhalv10008116m.g, Thhalv10025845m.g, Thhalv10001087m.g, Thhalv10012251m.g, Thhalv10024637m.g, Thhalv10008888m.g, Thhalv10025946m.g, Thhalv10019230m.g, Thhalv10014978m.g, Thhalv10012955m.g, Thhalv10007504m.g, Thhalv10016181m.g, Thhalv10028743m.g, Thhalv10012508m.g, Thhalv10005461m.g, Thhalv10001778m.g, Thhalv10007907m.g, Thhalv10021097m.g, Thhalv10004946m.g, Thhalv10001393m.g, Thhalv10022589m.g, Thhalv10010820m.g, Thhalv10019786m.g, Thhalv10007923m.g, Thhalv10025659m.g,
Thhalv10016966m.g, Thhalv10010784m.g, Thhalv10009933m.g, Thhalv10009964m.g, Thhalv10006638m.g, Thhalv10017935m.g, Thhalv10026677m.g, Thhalv10001319m.g, Thhalv10002573m.g, Thhalv10018942m.g, Thhalv10002135m.g, Thhalv10006192m.g, Thhalv10015611m.g, Thhalv10017562m.g, Thhalv10019863m.g, Thhalv10011485m.g, Thhalv10005976m.g, Thhalv10021373m.g, Thhalv10003654m.g, Thhalv10001206m.g, Thhalv10024366m.g, Thhalv10008846m.g, Thhalv10014583m.g, Thhalv10008262m.g, Thhalv10023070m.g,
Thhalv10011323m.g, Thhalv10016892m.g, Thhalv10011709m.g, Thhalv10017763m.g, Thhalv10003355m.g, Thhalv10014310m.g, Thhalv10014531m.g, Thhalv10007360m.g, Thhalv10028338m.g, Thhalv10020316m.g, Thhalv10022645m.g, Thhalv10020200m.g, Thhalv10009713m.g, Thhalv10019824m.g, Thhalv10013045m.g, Thhalv10008791m.g, Thhalv10026260m.g, Thhalv10013362m.g, Thhalv10000227m.g, Thhalv10018005m.g, Thhalv10024771m.g, Thhalv10009042m.g, Thhalv10019277m.g, Thhalv10020073m.g, Thhalv10012416m.g,
Thhalv10021220m.g, Thhalv10000969m.g, Thhalv10028573m.g, Thhalv10022776m.g, Thhalv10007372m.g, Thhalv10016264m.g, Thhalv10026162m.g, Thhalv10013114m.g, Thhalv10021931m.g, Thhalv10004765m.g, Thhalv10019977m.g, Thhalv10024768m.g, Thhalv10007982m.g, Thhalv10021648m.g, Thhalv10003700m.g, Thhalv10006504m.g, Thhalv10013334m.g, Thhalv10003905m.g, Thhalv10000739m.g, Thhalv10028984m.g, Thhalv10016908m.g, Thhalv10003647m.g, Thhalv10014596m.g, Thhalv10024182m.g, Thhalv10006350m.g,
Thhalv10004200m.g, Thhalv10028744m.g, Thhalv10003552m.g, Thhalv10006765m.g, Thhalv10008346m.g, Thhalv10025276m.g, Thhalv10029025m.g, Thhalv10017710m.g, Thhalv10024755m.g, Thhalv10008386m.g, Thhalv10021118m.g, Thhalv10017574m.g, Thhalv10009358m.g, Thhalv10024251m.g, Thhalv10017695m.g, Thhalv10017191m.g, Thhalv10020894m.g, Thhalv10018229m.g, Thhalv10013953m.g, Thhalv10013198m.g, Thhalv10005455m.g, Thhalv10027503m.g, Thhalv10016494m.g, Thhalv10002434m.g, Thhalv10019411m.g,
Thhalv10022166m.g, Thhalv10002021m.g, Thhalv10002083m.g, Thhalv10002843m.g, Thhalv10020467m.g, Thhalv10021516m.g, Thhalv10007328m.g, Thhalv10024580m.g, Thhalv10001791m.g, Thhalv10019197m.g, Thhalv10013888m.g, Thhalv10013351m.g, Thhalv10022058m.g, Thhalv10021039m.g, Thhalv10000050m.g, Thhalv10028111m.g, Thhalv10004429m.g, Thhalv10016100m.g, Thhalv10021877m.g, Thhalv10028897m.g, Thhalv10024189m.g, Thhalv10013124m.g, Thhalv10010700m.g, Thhalv10028301m.g, Thhalv10022627m.g,
Thhalv10005054m.g, Thhalv10026250m.g, Thhalv10005436m.g, Thhalv10020137m.g, Thhalv10016066m.g, Thhalv10026114m.g, Thhalv10015965m.g, Thhalv10027425m.g, Thhalv10011086m.g, Thhalv10007619m.g, Thhalv10004333m.g, Thhalv10012374m.g, Thhalv10024490m.g, Thhalv10022439m.g, Thhalv10021250m.g, Thhalv10009847m.g, Thhalv10027267m.g, Thhalv10007149m.g, Thhalv10024394m.g, Thhalv10013256m.g, Thhalv10025856m.g, Thhalv10028402m.g, Thhalv10020503m.g, Thhalv10008134m.g, Thhalv10021004m.g,
Thhalv10010675m.g, Thhalv10008558m.g, Thhalv10009966m.g, Thhalv10015040m.g, Thhalv10015034m.g, Thhalv10020102m.g, Thhalv10022421m.g, Thhalv10010015m.g, Thhalv10002440m.g, Thhalv10005606m.g, Thhalv10022914m.g, Thhalv10017687m.g, Thhalv10020276m.g, Thhalv10018189m.g, Thhalv10017305m.g, Thhalv10010630m.g, Thhalv10021141m.g

Targets with a motif in a conserved element (1195):
Thhalv10024986m.g, Thhalv10002839m.g, Thhalv10001912m.g, Thhalv10006389m.g, Thhalv10023277m.g, Thhalv10010893m.g, Thhalv10004811m.g, Thhalv10008837m.g, Thhalv10024479m.g, Thhalv10021543m.g, Thhalv10027659m.g, Thhalv10000270m.g, Thhalv10017566m.g, Thhalv10005969m.g, Thhalv10018219m.g, Thhalv10020126m.g, Thhalv10021296m.g, Thhalv10013671m.g, Thhalv10018306m.g, Thhalv10015674m.g, Thhalv10006480m.g, Thhalv10006304m.g, Thhalv10009626m.g, Thhalv10006642m.g, Thhalv10018349m.g,
Thhalv10021383m.g, Thhalv10028262m.g, Thhalv10004273m.g, Thhalv10022194m.g, Thhalv10006083m.g, Thhalv10008660m.g, Thhalv10024200m.g, Thhalv10017262m.g, Thhalv10019307m.g, Thhalv10006579m.g, Thhalv10010256m.g, Thhalv10019106m.g, Thhalv10019788m.g, Thhalv10004676m.g, Thhalv10007576m.g, Thhalv10020476m.g, Thhalv10004943m.g, Thhalv10012777m.g, Thhalv10014355m.g, Thhalv10000731m.g, Thhalv10018762m.g, Thhalv10025802m.g, Thhalv10011439m.g, Thhalv10001456m.g, Thhalv10020683m.g,
Thhalv10022245m.g, Thhalv10004197m.g, Thhalv10013965m.g, Thhalv10007494m.g, Thhalv10006570m.g, Thhalv10007573m.g, Thhalv10004469m.g, Thhalv10013700m.g, Thhalv10018267m.g, Thhalv10004791m.g, Thhalv10020730m.g, Thhalv10025657m.g, Thhalv10011215m.g, Thhalv10005880m.g, Thhalv10014005m.g, Thhalv10019904m.g, Thhalv10020471m.g, Thhalv10009970m.g, Thhalv10014121m.g, Thhalv10010426m.g, Thhalv10006947m.g, Thhalv10009295m.g, Thhalv10013077m.g, Thhalv10003779m.g, Thhalv10018989m.g,
Thhalv10020636m.g, Thhalv10003629m.g, Thhalv10010040m.g, Thhalv10009918m.g, Thhalv10014592m.g, Thhalv10017869m.g, Thhalv10028638m.g, Thhalv10016197m.g, Thhalv10021375m.g, Thhalv10028905m.g, Thhalv10009905m.g, Thhalv10013321m.g, Thhalv10018278m.g, Thhalv10007311m.g, Thhalv10021751m.g, Thhalv10001277m.g, Thhalv10019906m.g, Thhalv10011502m.g, Thhalv10027189m.g, Thhalv10020337m.g, Thhalv10028782m.g, Thhalv10013295m.g, Thhalv10025783m.g, Thhalv10026158m.g, Thhalv10015335m.g,
Thhalv10020720m.g, Thhalv10012434m.g, Thhalv10014195m.g, Thhalv10008121m.g, Thhalv10007036m.g, Thhalv10028465m.g, Thhalv10019732m.g, Thhalv10016134m.g, Thhalv10026407m.g, Thhalv10017647m.g, Thhalv10027247m.g, Thhalv10013692m.g, Thhalv10027320m.g, Thhalv10004012m.g, Thhalv10004256m.g, Thhalv10024335m.g, Thhalv10001283m.g, Thhalv10014061m.g, Thhalv10016083m.g, Thhalv10027542m.g, Thhalv10020405m.g, Thhalv10011571m.g, Thhalv10024808m.g, Thhalv10012649m.g, Thhalv10008942m.g,
Thhalv10011372m.g, Thhalv10023240m.g, Thhalv10025800m.g, Thhalv10020682m.g, Thhalv10020261m.g, Thhalv10028926m.g, Thhalv10011468m.g, Thhalv10019881m.g, Thhalv10026289m.g, Thhalv10012756m.g, Thhalv10005472m.g, Thhalv10019702m.g, Thhalv10017135m.g, Thhalv10004188m.g, Thhalv10007831m.g, Thhalv10016346m.g, Thhalv10014568m.g, Thhalv10009017m.g, Thhalv10007383m.g, Thhalv10012942m.g, Thhalv10002490m.g, Thhalv10006150m.g, Thhalv10010548m.g, Thhalv10020086m.g, Thhalv10010981m.g,
Thhalv10023043m.g, Thhalv10010414m.g, Thhalv10023646m.g, Thhalv10004213m.g, Thhalv10013842m.g, Thhalv10006173m.g, Thhalv10025350m.g, Thhalv10018125m.g, Thhalv10025887m.g, Thhalv10020851m.g, Thhalv10020646m.g, Thhalv10023739m.g, Thhalv10024758m.g, Thhalv10002944m.g, Thhalv10026440m.g, Thhalv10013015m.g, Thhalv10028342m.g, Thhalv10025910m.g, Thhalv10016362m.g, Thhalv10000407m.g, Thhalv10022652m.g, Thhalv10020178m.g, Thhalv10008053m.g, Thhalv10020685m.g, Thhalv10004975m.g,
Thhalv10025993m.g, Thhalv10011000m.g, Thhalv10006495m.g, Thhalv10025679m.g, Thhalv10000870m.g, Thhalv10004788m.g, Thhalv10011161m.g, Thhalv10015322m.g, Thhalv10012953m.g, Thhalv10026170m.g, Thhalv10018303m.g, Thhalv10028274m.g, Thhalv10004723m.g, Thhalv10000105m.g, Thhalv10001716m.g, Thhalv10000725m.g, Thhalv10019026m.g, Thhalv10002172m.g, Thhalv10002612m.g, Thhalv10001016m.g, Thhalv10017217m.g, Thhalv10020789m.g, Thhalv10000956m.g, Thhalv10014124m.g, Thhalv10027488m.g,
Thhalv10013035m.g, Thhalv10024471m.g, Thhalv10018391m.g, Thhalv10001131m.g, Thhalv10013710m.g, Thhalv10005325m.g, Thhalv10006864m.g, Thhalv10027879m.g, Thhalv10021680m.g, Thhalv10020689m.g, Thhalv10015891m.g, Thhalv10024212m.g, Thhalv10021131m.g, Thhalv10015202m.g, Thhalv10017628m.g, Thhalv10026809m.g, Thhalv10028980m.g, Thhalv10005309m.g, Thhalv10012564m.g, Thhalv10004631m.g, Thhalv10013850m.g, Thhalv10024746m.g, Thhalv10001514m.g, Thhalv10020408m.g, Thhalv10027483m.g,
Thhalv10027396m.g, Thhalv10006080m.g, Thhalv10016489m.g, Thhalv10019806m.g, Thhalv10015291m.g, Thhalv10002382m.g, Thhalv10022353m.g, Thhalv10024269m.g, Thhalv10006867m.g, Thhalv10004994m.g, Thhalv10009096m.g, Thhalv10012497m.g, Thhalv10020319m.g, Thhalv10022581m.g, Thhalv10009681m.g, Thhalv10017006m.g, Thhalv10006183m.g, Thhalv10015784m.g, Thhalv10006730m.g, Thhalv10021379m.g, Thhalv10006375m.g, Thhalv10020828m.g, Thhalv10006048m.g, Thhalv10013757m.g, Thhalv10024056m.g,
Thhalv10003843m.g, Thhalv10000052m.g, Thhalv10022585m.g, Thhalv10026155m.g, Thhalv10002433m.g, Thhalv10018319m.g, Thhalv10024959m.g, Thhalv10014832m.g, Thhalv10006476m.g, Thhalv10014941m.g, Thhalv10005960m.g, Thhalv10011682m.g, Thhalv10015403m.g, Thhalv10005828m.g, Thhalv10001695m.g, Thhalv10008537m.g, Thhalv10005800m.g, Thhalv10003396m.g, Thhalv10029052m.g, Thhalv10008783m.g, Thhalv10016896m.g, Thhalv10021865m.g, Thhalv10000326m.g, Thhalv10003119m.g, Thhalv10015733m.g,
Thhalv10018029m.g, Thhalv10028843m.g, Thhalv10021264m.g, Thhalv10002018m.g, Thhalv10010103m.g, Thhalv10024235m.g, Thhalv10014094m.g, Thhalv10028095m.g, Thhalv10020101m.g, Thhalv10029109m.g, Thhalv10027858m.g, Thhalv10014142m.g, Thhalv10011316m.g, Thhalv10021715m.g, Thhalv10006645m.g, Thhalv10008988m.g, Thhalv10029481m.g, Thhalv10016628m.g, Thhalv10019937m.g, Thhalv10020817m.g, Thhalv10002672m.g, Thhalv10007127m.g, Thhalv10010381m.g, Thhalv10001599m.g, Thhalv10018937m.g,
Thhalv10012516m.g, Thhalv10004757m.g, Thhalv10013588m.g, Thhalv10010498m.g, Thhalv10006496m.g, Thhalv10013008m.g, Thhalv10004709m.g, Thhalv10001733m.g, Thhalv10026646m.g, Thhalv10010153m.g, Thhalv10011537m.g, Thhalv10012528m.g, Thhalv10013807m.g, Thhalv10001405m.g, Thhalv10012438m.g, Thhalv10008891m.g, Thhalv10014137m.g, Thhalv10020660m.g, Thhalv10015261m.g, Thhalv10014980m.g, Thhalv10019028m.g, Thhalv10013195m.g, Thhalv10020009m.g, Thhalv10003877m.g, Thhalv10021777m.g

Regulon: Thhalv10011689m.g targets
